One subsystem of Path2Models BMID000000141799, a genome-scale metabolic model of Pan troglodytes: 1 reaction and 1 gene.
The model assigns no subsystems; reactions are grouped by the KEGG pathway of their KEGG reaction, so a group may be only a fragment of its pathway. Arrows are two-way because the pipeline did not curate directions.

1. delta2-isopentenyl-diphosphate:tRNA isopentenyltransferase, EC 2.5.1.75, 2.5.1.8
   Dimethylallyl diphosphate + polynucleotide <-> diphosphate(3-) + tRNA containing 6-isopentenyladenosine  (intracellular)
   Genes: TRIT1

Subsystem: Zeatin biosynthesis